Glycine, serine and threonine metabolism - Myxine glutinosa (Atlantic hagfish)
KEGG pathway mglt00260
Organism: Myxine glutinosa (Atlantic hagfish)
Genes are placed on KEGG's reference pathway by orthology. The organism may not use every step.
Only part of this genome's gene assignments is listed here.
Class: Metabolism > Amino acid metabolism

[Betaine metabolism, animals, betaine => glycine (module M00974, complete in this genome)]
1. Betaine => N,N-Dimethylglycine. Betaine + L-Homocysteine <=> N,N-Dimethylglycine + L-Methionine (R02821, EC 2.1.1.5). Catalysed by betaine-homocysteine S-methyltransferase: LOC137418280 (137418280).
2. N,N-Dimethylglycine => Sarcosine. Reaction R01565.
3. Sarcosine => Glycine. Sarcosine + Tetrahydrofolate + Electron-transferring flavoprotein <=> Glycine + 5,10-Methylenetetrahydrofolate + Reduced electron-transferring flavoprotein (R00611, EC 1.5.8.3). Catalysed by sarcosine dehydrogenase: SARDH (137438881).

[Glycine cleavage system (module M00621, partly present)]
1. Glycine + Lipoylprotein => [Protein]-S8-aminomethyldihydrolipoyllysine + CO2. Reaction R03425.
2. [Protein]-S8-aminomethyldihydrolipoyllysine + Tetrahydrofolate <=> Dihydrolipoylprotein + 5,10-Methylenetetrahydrofolate + Ammonia (R04125, EC 2.1.2.10). Catalysed by glycine cleavage system T protein (aminomethyltransferase): AMT (137418459).
3. Dihydrolipoylprotein => Lipoylprotein. Dihydrolipoylprotein + NAD+ <=> Lipoylprotein + NADH + H+ (R03815, EC 1.8.1.4). Catalysed by dihydrolipoyl dehydrogenase: DLD (137439257).
4. From the substrate of step 2: Glycine + Tetrahydrofolate => Ammonia + 5,10-Methylenetetrahydrofolate. Glycine + Tetrahydrofolate + NAD+ <=> 5,10-Methylenetetrahydrofolate + Ammonia + CO2 + NADH + H+ (R01221, EC 1.4.1.27). Catalysed by dihydrolipoyl dehydrogenase: DLD; glycine cleavage system T protein (aminomethyltransferase): AMT.

[Further reactions]
  L-Serine + L-Homocysteine => L-Cystathionine. L-Serine + L-Homocysteine <=> L-Cystathionine + H2O (R01290, EC 4.2.1.22). Catalysed by cystathionine beta-synthase: LOC137430957 (137430957).
  Glycine => Guanidinoacetate. L-Arginine + Glycine <=> L-Ornithine + Guanidinoacetate (R00565, EC 2.1.4.1). Catalysed by glycine amidinotransferase: GATM (137439723).
  L-Serine => L-Cysteine. L-Serine + Hydrogen sulfide <=> L-Cysteine + H2O (R00891, EC 4.2.1.22). Catalysed by cystathionine beta-synthase: LOC137430957.
  D-Glycerate <=> Hydroxypyruvate. D-Glycerate + NAD+ <=> Hydroxypyruvate + NADH + H+ (R01388, EC 1.1.1.81). Catalysed by glyoxylate/hydroxypyruvate reductase: GRHPR (137424948).
  D-Glycerate <=> Hydroxypyruvate. D-Glycerate + NADP+ <=> Hydroxypyruvate + NADPH + H+ (R01392, EC 1.1.1.79, 1.1.1.81). Catalysed by glyoxylate/hydroxypyruvate reductase: GRHPR.
  2-Phospho-D-glycerate <=> 3-Phospho-D-glycerate (R01518, EC 5.4.2.11). Catalysed by 2,3-bisphosphoglycerate-dependent phosphoglycerate mutase: LOC137420723 (137420723).

[Modules complete in this genome]
  Betaine metabolism, animals, betaine => glycine (M00974)
